Organism: Solimonas fluminis. Proteins placed by automatic annotation (unreviewed entries).

Sub-pathway: D-ribose 5-phosphate from D-ribulose 5-phosphate (non-oxidative stage)
Step 1 of 1: ribose-5-phosphate isomerase (EC 5.3.1.6). Genes: rpiA (C3942_03220, A0A2S5TLT7)
  aldehydo-D-ribose 5-phosphate = D-ribulose 5-phosphate [RHEA:14657]

Sub-pathway: D-glyceraldehyde 3-phosphate and beta-D-fructose 6-phosphate from D-ribose 5-phosphate and D-xylulose 5-phosphate (non-oxidative stage)
Step 2 of 3: transaldolase (EC 2.2.1.2). Genes: tal (C3942_11925, A0A2S5TFH5)
  D-sedoheptulose 7-phosphate + D-glyceraldehyde 3-phosphate = D-erythrose 4-phosphate + beta-D-fructose 6-phosphate [RHEA:17053]

Pathway: pentose phosphate pathway (carbohydrate degradation) in Solimonas fluminis.
